L-histidine biosynthesis in Vibrio inusitatus NBRC 102082

Class: Amino-acid biosynthesis. Proteins placed by automatic annotation (unreviewed entries).

Sub-pathway: L-histidine from 5-phospho-alpha-D-ribose 1-diphosphate
Step 1 of 9: ATP phosphoribosyltransferase (EC 2.4.2.17). Genes: hisG (VIN01S_05280, A0A4Y3HTV1)
  1-(5-phospho-beta-D-ribosyl)-ATP + diphosphate = 5-phospho-alpha-D-ribose 1-diphosphate + ATP [RHEA:18473]
Step 3 of 9: phosphoribosyl-AMP cyclohydrolase (EC 3.5.4.19); phosphoribosyl-ATP diphosphatase (EC 3.6.1.31). Genes: hisI (VIN01S_05210, A0A4Y3HRS1)
  1-(5-phospho-beta-D-ribosyl)-5'-AMP + H2O = 1-(5-phospho-beta-D-ribosyl)-5-[(5-phospho-beta-D-ribosylamino)methylideneamino]imidazole-4-carboxamide [RHEA:20049]
  1-(5-phospho-beta-D-ribosyl)-ATP + H2O = 1-(5-phospho-beta-D-ribosyl)-5'-AMP + diphosphate + H(+) [RHEA:22828]
Step 4 of 9: 1-(5-phosphoribosyl)-5-[(5-phosphoribosylamino)methylideneamino]imidazole-4-carboxamide isomerase (EC 5.3.1.16). Genes: hisA (VIN01S_05230, A0A4Y3HRE7)
  1-(5-phospho-beta-D-ribosyl)-5-[(5-phospho-beta-D-ribosylamino)methylideneamino]imidazole-4-carboxamide = 5-[(5-phospho-1-deoxy-D-ribulos-1-ylimino)methylamino]-1-(5-phospho-beta-D-ribosyl)imidazole-4-carboxamide [RHEA:15469]
Step 5 of 9: imidazole glycerol-phosphate synthase (EC 4.3.2.10). Genes: hisF (VIN01S_05220, A0A4Y3HRQ0)
  5-[(5-phospho-1-deoxy-D-ribulos-1-ylimino)methylamino]-1-(5-phospho-beta-D-ribosyl)imidazole-4-carboxamide + L-glutamine = D-erythro-1-(imidazol-4-yl)glycerol 3-phosphate + 5-amino-1-(5-phospho-beta-D-ribosyl)imidazole-4-carboxamide + L-glutamate + H(+) [RHEA:24793]
Step 5 of 9: imidazole glycerol-phosphate synthase (EC 4.3.2.10); glutaminase (EC 3.5.1.2). Genes: hisH (VIN01S_05240, A0A4Y3HSI2)
  5-[(5-phospho-1-deoxy-D-ribulos-1-ylimino)methylamino]-1-(5-phospho-beta-D-ribosyl)imidazole-4-carboxamide + L-glutamine = D-erythro-1-(imidazol-4-yl)glycerol 3-phosphate + 5-amino-1-(5-phospho-beta-D-ribosyl)imidazole-4-carboxamide + L-glutamate + H(+) [RHEA:24793]
  L-glutamine + H2O = L-glutamate + NH4(+) [RHEA:15889]
Step 6 of 9: imidazoleglycerol-phosphate dehydratase (EC 4.2.1.19); histidinol-phosphatase (EC 3.1.3.15). Genes: hisB (VIN01S_05250, A0A4Y3HS05)
  D-erythro-1-(imidazol-4-yl)glycerol 3-phosphate = 3-(imidazol-4-yl)-2-oxopropyl phosphate + H2O [RHEA:11040]
  L-histidinol phosphate + H2O = L-histidinol + phosphate [RHEA:14465]
Step 7 of 9: histidinol-phosphate transaminase (EC 2.6.1.9). Genes: hisC (VIN01S_05260, A0A4Y3HSH8), hisC (VIN01S_25320, A0A4Y3HXI5)
  L-histidinol phosphate + 2-oxoglutarate = 3-(imidazol-4-yl)-2-oxopropyl phosphate + L-glutamate [RHEA:23744]
Step 9 of 9: histidinol dehydrogenase (EC 1.1.1.23). Genes: hisD (VIN01S_05270, A0A4Y3HRE8)
  L-histidinol + 2 NAD(+) + H2O = L-histidine + 2 NADH + 3 H(+) [RHEA:20641]
